A KEGG organism pathway
Organism: Pyrobaculum oguniense (Prokaryotes > Archaea > Thermoproteota > Pyrobaculum)
Derived from the reference map by orthology, which does not show that the pathway is active here.

[Reaction sequence 1 (genes listed for only part of it)]
1) Lycopene => Dihydroisopentenyldehydrorhodopin. Dimethylallyl diphosphate + Lycopene + H2O <=> Dihydroisopentenyldehydrorhodopin + Diphosphate (R12285, EC 2.5.1.150). Catalysed by lycopene elongase/hydratase (dihydrobisanhydrobacterioruberin-forming): Pogu_1956.
2) Dihydroisopentenyldehydrorhodopin => Isopentenyldehydrorhodopin. Dihydroisopentenyldehydrorhodopin + Acceptor <=> Isopentenyldehydrorhodopin + Reduced acceptor (R12708, EC 1.3.99.37). Catalysed by 1-hydroxy-2-isopentenylcarotenoid 3,4-desaturase: Pogu_1958.
3) Isopentenyldehydrorhodopin => Dihydrobisanhydrobacterioruberin. Dimethylallyl diphosphate + Isopentenyldehydrorhodopin + H2O <=> Dihydrobisanhydrobacterioruberin + Diphosphate (R12286, EC 2.5.1.150). Catalysed by lycopene elongase/hydratase (dihydrobisanhydrobacterioruberin-forming): Pogu_1956.
4) Dihydrobisanhydrobacterioruberin => Bisanhydrobacterioruberin. Dihydrobisanhydrobacterioruberin + Acceptor <=> Bisanhydrobacterioruberin + Reduced acceptor (R12709, EC 1.3.99.37). Catalysed by 1-hydroxy-2-isopentenylcarotenoid 3,4-desaturase: Pogu_1958.
5) Bisanhydrobacterioruberin => Monoanhydrobacterioruberin. Reaction R12712. No gene is listed for this step.
6) Monoanhydrobacterioruberin => Bacterioruberin. Reaction R12711. No gene is listed for this step.

[Further reactions]
- Geranylgeranyl diphosphate => Prephytoene diphosphate. 2 Geranylgeranyl diphosphate <=> Diphosphate + Prephytoene diphosphate (R02065, EC 2.5.1.32). Catalysed by 15-cis-phytoene synthase: Pogu_1957.
- Prephytoene diphosphate => 15-cis-Phytoene. Prephytoene diphosphate <=> Diphosphate + 15-cis-Phytoene (R04218, EC 2.5.1.32). Catalysed by 15-cis-phytoene synthase: Pogu_1957.
- Prephytoene diphosphate => 15-cis-Phytoene. Prephytoene diphosphate <=> all-trans-Phytoene + Diphosphate (R07270, EC 2.5.1.32). Catalysed by 15-cis-phytoene synthase: Pogu_1957.

The pathway described above: Carotenoid biosynthesis - Pyrobaculum oguniense
KEGG pathway pog00906
Class: Metabolism > Metabolism of terpenoids and polyketides
